DTDP-L-rhamnose biosynthesis in Alteromonas naphthalenivorans

Class: Carbohydrate biosynthesis. Proteins placed by automatic annotation (unreviewed entries).

Member: dTDP-4-dehydrorhamnose 3,5-epimerase (EC 5.1.3.13). Genes: ambt_18885 (F5Z637)
  dTDP-4-dehydro-6-deoxy-alpha-D-glucose = dTDP-4-dehydro-beta-L-rhamnose [RHEA:16969]
Member: dTDP-4-dehydrorhamnose reductase (EC 1.1.1.133). Genes: ambt_18880 (F5Z636)
  dTDP-beta-L-rhamnose + NADP(+) = dTDP-4-dehydro-beta-L-rhamnose + NADPH + H(+) [RHEA:21796]
